Initial triggering of complement

Organism: Mus musculus
Source: Reactome R-MMU-166663; GO: complement activation (GO:0006956)

Inferred computationally, by protein orthology, from the curated human pathway; names of forms and residue numbers follow that pathway's proteins.

Part of: Complement cascade
Child pathways:
- Alternative complement activation
- Creation of C4 and C2 activators

Steps in order:

(1) C4b binds to cell surface
Equation: C4A(20-675):C4A(1454-1744):S-(L-isoglutamyl)-L-cysteine-C4A(757-1446) [extracellular region] + Cell surface [plasma membrane] → Cell surface:C4b [plasma membrane]
Where:
  C4A(20-675):C4A(1454-1744):S-(L-isoglutamyl)-L-cysteine-C4A(757-1446) = complex of C4b(1454-1744), C4b(20-675), C4b(757-1446) {S-(L-isoglutamyl)-L-cysteine at 1010}
  Cell surface:C4b = complex of C4b, Cell surface
  C4b = any of deamidated-Q1013-C4A-derived C4b, deamidated, estrer-crosslinked-Q1013-C4B-derived C4b
  deamidated-Q1013-C4A-derived C4b = complex of C4b(1454-1744), C4b(20-675), C4b(757-1446) {deamidated L-glutamine at 1013}
  deamidated, estrer-crosslinked-Q1013-C4B-derived C4b = complex of C4b(1454-1744), C4b(20-675), dNQ, ester crosslinked-C4B(757-1446)
  dNQ, ester crosslinked-C4B(757-1446): with deamidated L-glutamine at 1013, ester crosslinked residues at 1013
Evidence (PubMed): 12791093, 6332733, 8538770, 8495193, 7391573, 9914899
Leads to: step 2

(2) Formation of Classical C3 convertase (C4b:C2a complex)
Equation: C2a [extracellular region] + Cell surface:C4b [plasma membrane] → Cell surface:C4b:C2a [plasma membrane]
Where:
  Cell surface:C4b:C2a = complex of C2a, Cell surface:C4b
Evidence (PubMed): 6019133
Leads on, in another pathway, to: CD55 (DAF) binds C3bBb, C4bC2a (in Regulation of Complement cascade); Cleavage of C3 by C3 convertases (in Activation of C3 and C5); CR1 binds C3bBb/C4bC2a (in Regulation of Complement cascade); C3 convertases spontaneously dissociate (in Regulation of Complement cascade)

Genes (sub-pathways included) (126): A0A075B5K9, A0A075B5M9, A0A075B5N0, A0A075B5P7, A0A075B5Q6, A0A075B5T8, A0A075B5T9, A0A075B5U4, A0A075B5U5, A0A075B5U6, A0A075B5V3, A0A075B5V4, A0A075B5W2, A0A075B5X0, A0A075B5X7, A0A075B5Y1, C1qa, C1qb, C1qc, C1ra, C1s2, C2, C3, C4b, Cfb, Cfd, Colec10, Colec11, Crp, Fcna, Fcnb, Gzmm, Ighg1, Ighg2b, Ighg2c, Ighg3, Ighv1-11, Ighv1-12, Ighv1-15, Ighv1-16, Ighv1-22, Ighv1-23, Ighv1-24, Ighv1-26, Ighv1-31, Ighv1-34, Ighv1-39, Ighv1-4, Ighv1-42, Ighv1-43, Ighv1-47, Ighv1-49, Ighv1-5, Ighv1-50, Ighv1-53, Ighv1-54, Ighv1-55, Ighv1-56, Ighv1-58, Ighv1-61, Ighv1-62-2, Ighv1-62-3, Ighv1-63, Ighv1-64, Ighv1-66, Ighv1-67, Ighv1-7, Ighv1-72, Ighv1-75, Ighv1-76, Ighv1-77, Ighv1-78, Ighv1-80, Ighv1-81, Ighv1-82, Ighv1-84, Ighv1-85, Ighv11-1, Ighv11-2, Ighv12-3, Ighv14-1, Ighv14-2, Ighv14-3, Ighv14-4, Ighv3-1, Ighv3-3, Ighv3-4, Ighv3-5, Ighv3-6, Ighv3-8, Ighv4-1, Ighv5-12, Ighv5-12-4, Ighv5-16, Ighv5-4, Ighv5-6, Ighv5-9, Ighv8-11, Ighv8-12, Ighv8-13, Ighv8-2, Ighv8-4, Ighv8-5, Ighv8-6, Ighv8-8, Ighv8-9, Igkv1-131, Igkv1-132, Igkv1-133, Igkv1-135, Igkv11-125, Igkv13-84, Igkv13-85, Igkv15-103, Igkv17-121, Igkv2-109, Igkv2-137, Igkv20-101-2, Igkv8-21, Iglc1, Iglc2, Iglc3, Igll1, Masp1, Masp2, Mbl2